Valine, leucine, and isoleucine metabolism in Sphingomonas haloaromaticamans P3
Subsystem of EMBL GEMs Sphingomonas haloaromaticamans P3, a genome-scale metabolic model of Sphingomonas haloaromaticamans P3. It holds 20 reactions and 19 genes.
The model file names no subsystems; reactions are grouped by the subsystem or pathway that their identifiers have in BiGG, VMH, KEGG or MetaCyc, so a group may be only a fragment of its pathway.

1. 3-hydroxyisobutyryl-CoA hydrolase (3HBCOAHL), EC 3.1.2.4
   H2O + (S)-3-Hydroxyisobutyryl-CoA -> Coenzyme A + H+ + 3-Hydroxy-2-methylpropanoate  (cytosol)

2. 3-hydroxyisobutyrate dehydrogenase (HIBDkt), EC 1.1.1.35
   Nicotinamide adenine dinucleotide + 3-Hydroxy-2-methylpropanoate -> H+ + Nicotinamide adenine dinucleotide - reduced + (S)-Methylmalonate semialdehyde  (cytosol)
   Genes: WP_070932277.1

3. Acetolactate synthase (ACLS), EC 2.2.1.6
   H+ + 2 Pyruvate -> (S)-2-Acetolactate + CO2  (cytosol)
   Genes: WP_015459582.1 and WP_070935506.1

4. Ketol-acid reductoisomerase (2,3-dihydroxy-3-methylbutanoate) (KARA1), EC 1.1.1.86
   (R)-2,3-Dihydroxy-3-methylbutanoate + Nicotinamide adenine dinucleotide phosphate <-> (S)-2-Acetolactate + H+ + Nicotinamide adenine dinucleotide phosphate - reduced  (cytosol)
   Genes: WP_015459581.1

5. Acyl CoA dehydrogenase  isobutyryl CoA (ACOADH2), EC 1.3.99.2
   O2 + 2 Isobutyryl-CoA -> 2 H2O + 2 2-Methylprop-2-enoyl-CoA  (cytosol)
   Genes: WP_015457705.1 or WP_084652821.1

6. Dihydroxy-acid dehydratase (2,3-dihydroxy-3-methylbutanoate) (DHAD1), EC 4.2.1.9
   (R)-2,3-Dihydroxy-3-methylbutanoate -> 3-Methyl-2-oxobutanoate + H2O  (cytosol)
   Genes: WP_070932117.1 or WP_070932795.1 or WP_070933474.1 or WP_070934562.1 or WP_084653199.1

7. 2-isopropylmalate synthase (IPPS), EC 2.3.3.13
   3-Methyl-2-oxobutanoate + Acetyl-CoA + H2O -> 3-Carboxy-3-hydroxy-4-methylpentanoate + Coenzyme A + H+  (cytosol)
   Genes: WP_070933606.1

8. 2-isopropylmalate hydratase (IPPMIb), EC 4.2.1.33
   2-Isopropylmaleate + H2O <-> 3-Carboxy-3-hydroxy-4-methylpentanoate  (cytosol)
   Genes: WP_070933599.1 or (WP_070933599.1 and WP_070933600.1)

9. Valine dehydrogenase (VALDHr), EC 1.4.1.23, 1.4.1.9
   H2O + Nicotinamide adenine dinucleotide + L-Valine <-> 3-Methyl-2-oxobutanoate + H+ + Nicotinamide adenine dinucleotide - reduced + Ammonium  (cytosol)
   Genes: WP_015456904.1

10. Valine transaminase (VALTA), EC 2.6.1.6
   2-Oxoglutarate + L-Valine <-> 3-Methyl-2-oxobutanoate + L-Glutamate  (cytosol)
   Genes: WP_015460130.1

11. Isoleucine transaminase (ILETA), EC 2.6.1.42
   2-Oxoglutarate + L-Isoleucine <-> (S)-3-Methyl-2-oxopentanoate + L-Glutamate  (cytosol)
   Genes: WP_015460130.1

12. Leucine transaminase (LEUTA), EC 2.6.1.67
   2-Oxoglutarate + L-Leucine <-> 4-Methyl-2-oxopentanoate + L-Glutamate  (cytosol)
   Genes: WP_015460130.1

13. L leucine dehydrogenase (LLEUDr), EC 1.4.1.9
   H2O + L-Leucine + Nicotinamide adenine dinucleotide <-> 4-Methyl-2-oxopentanoate + H+ + Nicotinamide adenine dinucleotide - reduced + Ammonium  (cytosol)
   Genes: WP_015456904.1

14. 3-isopropylmalate dehydrogenase (IPMD), EC 1.1.1.85
   3-Carboxy-2-hydroxy-4-methylpentanoate + Nicotinamide adenine dinucleotide -> 3-Carboxy-4-methyl-2-oxopentanoate + H+ + Nicotinamide adenine dinucleotide - reduced  (cytosol)
   Genes: WP_070934067.1

15. 2-Oxo-4-methyl-3-carboxypentanoate decarboxylation (OMCDC), EC 1.1.1.85
   3-Carboxy-4-methyl-2-oxopentanoate + H+ -> 4-Methyl-2-oxopentanoate + CO2  (cytosol)
   Genes: none (spontaneous)

16. 3-isopropylmalate dehydratase (IPPMIa), EC 4.2.1.33
   3-Carboxy-2-hydroxy-4-methylpentanoate <-> 2-Isopropylmaleate + H2O  (cytosol)
   Genes: WP_070933599.1 or (WP_070933599.1 and WP_070933600.1)

17. L-threonine deaminase (THRD_L), EC 4.3.1.19
   L-Threonine -> 2-Oxobutanoate + Ammonium  (cytosol)
   Genes: WP_015458387.1 or WP_015459896.1

18. 2-aceto-2-hydroxybutanoate synthase (ACHBS), EC 2.2.1.6
   2-Oxobutanoate + H+ + Pyruvate -> (S)-2-Aceto-2-hydroxybutanoate + CO2  (cytosol)
   Genes: WP_015459582.1 and WP_070935506.1

19. Ketol-acid reductoisomerase (2-Acetolactate) (KARA2), EC 1.1.1.86
   (S)-2-Aceto-2-hydroxybutanoate + H+ + Nicotinamide adenine dinucleotide phosphate - reduced <-> (R)-2,3-Dihydroxy-3-methylpentanoate + Nicotinamide adenine dinucleotide phosphate  (cytosol)
   Genes: WP_015459581.1

20. Dihydroxy-acid dehydratase (2,3-dihydroxy-3-methylpentanoate) (DHAD2), EC 4.2.1.9
   (R)-2,3-Dihydroxy-3-methylpentanoate -> (S)-3-Methyl-2-oxopentanoate + H2O  (cytosol)
   Genes: WP_070932117.1 or WP_070932795.1 or WP_070933474.1 or WP_070934562.1 or WP_084653199.1

Genes: WP_015459582.1, WP_070935506.1, WP_015457705.1, WP_084652821.1, WP_070932117.1, WP_070932795.1, WP_070933474.1, WP_070934562.1, WP_084653199.1, WP_070932277.1, WP_015460130.1, WP_070934067.1, WP_070933599.1, WP_070933600.1, WP_070933606.1, WP_015459581.1, WP_015456904.1, WP_015458387.1, WP_015459896.1